Fructose and mannose metabolism in Richelia intracellularis HH01
Subsystem of EMBL GEMs Richelia intracellularis HH01, a genome-scale metabolic model of Richelia intracellularis HH01. It holds 3 reactions and 5 genes.
The model file names no subsystems; reactions are grouped by the subsystem or pathway that their identifiers have in BiGG, VMH, KEGG or MetaCyc, so a group may be only a fragment of its pathway.

1. D Fructose 1 phosphate D glyceraldehyde 3 phosphate lyase, EC 4.1.2.13
   D-Fructose 1-phosphate <-> Dihydroxyacetone phosphate + D-Glyceraldehyde  (cytosol)
   Genes: WP_008231348.1

2. Mannose 1 phosphate guanylyltransferase, EC 2.7.7.13
   GTP + H+ + D-Mannose 1-phosphate -> GDP-D-mannose + Diphosphate  (cytosol)
   Genes: WP_008233680.1 or WP_008235110.1

3. D sorbitol dehydrogenase  D fructose producing, EC 1.1.1.15
   NAD+ + D-Sorbitol -> D-Fructose + H+ + NADH  (cytosol)
   Genes: WP_008235126.1 or WP_044304750.1